GMP biosynthesis in Paracoccus tegillarcae

Class: Purine metabolism. Proteins placed by automatic annotation (unreviewed entries).

Sub-pathway: GMP from XMP (L-Gln route)
Step 1 of 1: GMP synthase (glutamine-hydrolyzing) (EC 6.3.5.2). Genes: guaA (CUV01_01240, A0A2K9ESM3)
  XMP + L-glutamine + ATP + H2O = GMP + L-glutamate + AMP + diphosphate + 2 H(+) [RHEA:11680]
